EPHA2
Organism: Equus caballus

Ligands in cell-cell communication lists:
1. EFNA1: listed by ConnectomeDB2025; inferred from the human pair; PMID 11146556, 14692877, 15777695, 22568954, 32170114
2. EFNA2: listed by ConnectomeDB2025; inferred from the human pair; PMID 15777695, 22568954, 8755474
3. EFNA3: listed by ConnectomeDB2025; inferred from the human pair; PMID 12907451, 15777695, 22568954
4. EFNA4: listed by ConnectomeDB2025; inferred from the human pair; PMID 10607706, 15777695, 22568954, 34484860
5. EFNA5: listed by ConnectomeDB2025; inferred from the human pair; PMID 15777695, 22568954
6. EPHB6: listed by ConnectomeDB2025; inferred from the human pair; PMID 21737611